# Cytoskeleton organisation > microtubular network > microtubule dynamics > cortical microtubule organisation

Organism: Saccharum spontaneum
Source: MapMan bin assignment (PLAZA 5.0)

Cytoskeleton organisation > microtubular network > microtubule dynamics > cortical microtubule organisation > Exocyst complex recruiting factor (VETH) (14):
Sspon.02G0007040-1A, Sspon.02G0007040-2C, Sspon.02G0007040-3D, Sspon.05G0018490-1A, Sspon.05G0018490-1P, Sspon.05G0018490-2B, Sspon.05G0018490-2P, Sspon.05G0018490-3C, Sspon.05G0018500-1A, Sspon.05G0018500-1T, Sspon.05G0018500-2B, Sspon.07G0029220-1B, Sspon.07G0029230-1B, Sspon.07G0029230-2D

Cytoskeleton organisation > microtubular network > microtubule dynamics > cortical microtubule organisation > regulatory protein (CORD) (18):
- Sspon.01G0004520-1A
- Sspon.01G0004520-2C
- Sspon.01G0004520-3D
- Sspon.02G0010000-1A
- Sspon.02G0010000-2B
- Sspon.02G0010000-3C
- Sspon.02G0010000-4D
- Sspon.03G0018660-1A
- Sspon.03G0018660-2B
- Sspon.05G0020840-1A
- Sspon.05G0020840-2B
- Sspon.05G0020840-3C
- Sspon.05G0020840-4D
- Sspon.06G0003430-1A
- Sspon.06G0003430-2B
- Sspon.06G0003430-3C
- Sspon.06G0003430-4D
- Sspon.07G0030940-1C

Cytoskeleton organisation > microtubular network > microtubule dynamics > cortical microtubule organisation > regulatory protein (IPGA) (4):
- Sspon.03G0010160-2B
- Sspon.07G0001640-4D
- Sspon.07G0001640-1A
- Sspon.03G0010160-1A

Identifier: 20.1.5.4
Parent bin: Cytoskeleton organisation > microtubular network > microtubule dynamics
Child terms with annotated genes: Cytoskeleton organisation > microtubular network > microtubule dynamics > cortical microtubule organisation > Exocyst complex recruiting factor (VETH) (14); Cytoskeleton organisation > microtubular network > microtubule dynamics > cortical microtubule organisation > regulatory protein (CORD) (18); Cytoskeleton organisation > microtubular network > microtubule dynamics > cortical microtubule organisation > regulatory protein (IPGA) (4)
